# Cell wall organisation > cutin and suberin > biosynthesis regulation > transcription factor (SHN)

Organism: Sorghum bicolor
Source: MapMan bin assignment (PLAZA 5.0)

Genes assigned to this bin (2):
- LOC8071653 (ethylene-responsive transcription factor WIN1)
- LOC8065075 (ethylene-responsive transcription factor WIN1)

Identifier: 21.9.3.1
Parent bin: Cell wall organisation > cutin and suberin > biosynthesis regulation
